Selenocysteinyl-tRNA(Sec) biosynthesis in Fasciola gigantica

Class: Aminoacyl-tRNA biosynthesis. Proteins placed by automatic annotation (unreviewed entries).

Sub-pathway: selenocysteinyl-tRNA(Sec) from L-seryl-tRNA(Sec) (archaeal/eukaryal route)
Step 2 of 2: O-phospho-L-seryl-tRNA(Sec):L-selenocysteinyl-tRNA synthase (EC 2.9.1.2). Genes: FGIG_09961 (A0A504YTW5)
  O-phospho-L-seryl-tRNA(Sec) + selenophosphate + H2O = L-selenocysteinyl-tRNA(Sec) + 2 phosphate [RHEA:25041]
